Threonine and Lysine Metabolism in Bacillus ginsengihumi J57
Subsystem of EMBL GEMs Bacillus ginsengihumi J57, a genome-scale metabolic model of Bacillus ginsengihumi J57. It holds 13 reactions and 18 genes.
The model file names no subsystems; reactions are grouped by the subsystem or pathway that their identifiers have in BiGG, VMH, KEGG or MetaCyc, so a group may be only a fragment of its pathway.

- L-Aspartate + ATP <=> 4-Phospho-L-aspartate + ADP in the cytosol. Aspartate kinase (EC 2.7.2.4), encoded by G4D61_RS13090 [WP_025727763_1] or WP_025727850.1.
- L-Aspartate 4-semialdehyde + Nicotinamide adenine dinucleotide phosphate + Phosphate <=> 4-Phospho-L-aspartate + H+ + Nicotinamide adenine dinucleotide phosphate - reduced in the cytosol. Aspartate-semialdehyde dehydrogenase (EC 1.2.1.11), encoded by G4D61_RS06770 [WP_025727851_1].
- L-Homoserine + Nicotinamide adenine dinucleotide phosphate <=> L-Aspartate 4-semialdehyde + H+ + Nicotinamide adenine dinucleotide phosphate - reduced in the cytosol. Homoserine dehydrogenase (NADPH) (EC 1.1.1.3), encoded by WP_025727164.1 or WP_025730059.1 or G4D61_RS07930 [WP_025730632_1].
- L-Aspartate 4-semialdehyde + Pyruvate => 2,3-Dihydrodipicolinate + H+ + 2 H2O in the cytosol. Dihydrodipicolinate synthase, encoded by WP_025727282.1 or dapA [WP_025727849_1].
- 2,3-Dihydrodipicolinate + H+ + Nicotinamide adenine dinucleotide phosphate - reduced => Nicotinamide adenine dinucleotide phosphate + 2,3,4,5-Tetrahydrodipicolinate in the cytosol. Dihydrodipicolinate reductase (NADPH) (EC 1.3.1.26), encoded by dapB [WP_025729127_1].
- H2O + Succinyl-CoA + 2,3,4,5-Tetrahydrodipicolinate => Coenzyme A + N-Succinyl-2-L-amino-6-oxoheptanedioate in the cytosol. Tetrahydrodipicolinate succinylase (EC 2.3.1.117), encoded by G4D61_RS04455 [WP_025727135_1].
- 2-Oxoglutarate + N-Succinyl-LL-2,6-diaminoheptanedioate <=> L-Glutamate + N-Succinyl-2-L-amino-6-oxoheptanedioate in the cytosol. Succinyldiaminopimelate transaminase (EC 2.6.1.17), encoded by WP_025730982.1.
- ATP + L-Homoserine => ADP + H+ + O-Phospho-L-homoserine in the cytosol. Homoserine kinase (EC 2.7.1.39), encoded by thrB [WP_025730636_1].
- H2O + O-Phospho-L-homoserine => Phosphate + L-Threonine in the cytosol. Threonine synthase (EC 4.2.3.1), encoded by thrC [WP_025730634_1].
- H2O + N-Succinyl-LL-2,6-diaminoheptanedioate => LL-2,6-Diaminoheptanedioate + Succinate in the cytosol. Succinyl-diaminopimelate desuccinylase (EC 3.5.1.18), encoded by pepV [WP_025729977_1] or G4D61_RS06065 [WP_025730089_1].
- LL-2,6-Diaminoheptanedioate <=> Meso-2,6-Diaminoheptanedioate in the cytosol. Diaminopimelate epimerase (EC 5.1.1.7), encoded by dapF [WP_025729291_1].
- Meso-2,6-Diaminoheptanedioate + H+ => CO2 + L-Lysine in the cytosol. Diaminopimelate decarboxylase (EC 4.1.1.20), encoded by lysA [WP_025729011_1].
- H+ + L-Lysine => 1,5-Diaminopentane + CO2 in the cytosol. Lysine decarboxylase (EC 4.1.1.18), encoded by WP_025730372.1.